# Aminoacyl-tRNA biosynthesis - Neisseria wadsworthii
KEGG pathway nwd00970
Organism: Neisseria wadsworthii (Prokaryotes > Bacteria > Betaproteobacteria > Neisseria)
Derived from the reference map by orthology, which does not show that the pathway is active here.
Class: Genetic Information Processing > Translation

Reactions:
L-Asparaginyl-tRNA(Asn) => L-Aspartyl-tRNA(Asn). L-Asparaginyl-tRNA(Asn) + L-Glutamate + Orthophosphate + ADP <=> L-Aspartyl-tRNA(Asn) + L-Glutamine + ATP + H2O (R04212, EC 6.3.5.6). Catalysed by aspartyl-tRNA(Asn)/glutamyl-tRNA(Gln) amidotransferase subunit A: H3L96_03930, gatA (H3L96_10930); aspartyl-tRNA(Asn)/glutamyl-tRNA(Gln) amidotransferase subunit B: gatB (H3L96_10900); aspartyl-tRNA(Asn)/glutamyl-tRNA(Gln) amidotransferase subunit C: gatC (H3L96_10935).
Glutaminyl-tRNA => L-Glutamyl-tRNA(Gln). Glutaminyl-tRNA + L-Glutamate + Orthophosphate + ADP <=> L-Glutamyl-tRNA(Gln) + L-Glutamine + ATP + H2O (R03905, EC 6.3.5.7). Catalysed by aspartyl-tRNA(Asn)/glutamyl-tRNA(Gln) amidotransferase subunit A: H3L96_03930, gatA; aspartyl-tRNA(Asn)/glutamyl-tRNA(Gln) amidotransferase subunit B: gatB; aspartyl-tRNA(Asn)/glutamyl-tRNA(Gln) amidotransferase subunit C: gatC.
L-Glutamate => L-Glutamyl-tRNA(Glu). tRNA(Glu) + L-Glutamate + ATP <=> L-Glutamyl-tRNA(Glu) + Diphosphate + AMP (R05578, EC 6.1.1.17). Catalysed by glutamyl-tRNA synthetase: H3L96_03005.

Other genes on the map:
H3L96_02225: tRNA-Ala [K14218]
H3L96_02935: tRNA-Ala [K14218]
H3L96_03600: tRNA-Ala [K14218]
H3L96_07815: tRNA-Ala [K14218]
H3L96_11295: tRNA-Ala [K14218]
H3L96_01730: tRNA-Arg [K14219]
H3L96_06410: tRNA-Arg [K14219]
H3L96_06635: tRNA-Arg [K14219]
H3L96_09840: tRNA-Arg [K14219]
H3L96_11510: tRNA-Arg [K14219]
H3L96_05150: tRNA-Asn [K14220]
H3L96_11370: tRNA-Asn [K14220]
H3L96_09220: tRNA-Asp [K14221]
H3L96_09230: tRNA-Asp [K14221]
H3L96_09240: tRNA-Asp [K14221]
H3L96_06685: tRNA-Cys [K14222]
H3L96_00925: tRNA-Gln [K14223]
H3L96_00930: tRNA-Gln [K14223]
H3L96_06405: tRNA-Glu [K14224]
H3L96_09835: tRNA-Glu [K14224]
H3L96_11880: tRNA-Glu [K14224]
H3L96_01485: tRNA-Gly [K14225]
H3L96_06670: tRNA-Gly [K14225]
H3L96_06675: tRNA-Gly [K14225]
H3L96_06680: tRNA-Gly [K14225]
H3L96_11505: tRNA-His [K14226]
H3L96_02230: tRNA-Ile [K14227]
H3L96_02940: tRNA-Ile [K14227]
H3L96_07810: tRNA-Ile [K14227]
H3L96_11300: tRNA-Ile [K14227]
H3L96_00660: tRNA-Leu [K14228]
H3L96_06695: tRNA-Leu [K14228]
H3L96_08580: tRNA-Leu [K14228]
H3L96_08585: tRNA-Leu [K14228]
H3L96_09460: tRNA-Leu [K14228]
H3L96_09465: tRNA-Leu [K14228]
H3L96_11965: tRNA-Leu [K14228]
H3L96_03530: tRNA-Lys [K14229]
H3L96_04635: tRNA-Lys [K14229]
H3L96_03605: tRNA-Met [K14230]
H3L96_05060: tRNA-Met [K14230]
H3L96_10570: tRNA-Ile [K14230]
H3L96_01560: tRNA-Phe [K14231]
H3L96_08420: tRNA-Pro [K14232]
H3L96_11410: tRNA-Pro [K14232]
H3L96_11515: tRNA-Pro [K14232]
H3L96_09470: tRNA-Ser [K14233]
H3L96_09585: tRNA-Ser [K14233]
H3L96_09590: tRNA-Ser [K14233]
H3L96_09905: tRNA-Ser [K14233]
H3L96_01480: tRNA-Thr [K14234]
H3L96_06965: tRNA-Thr [K14234]
H3L96_01470: tRNA-Trp [K14235]
H3L96_01490: tRNA-Tyr [K14236]
H3L96_08375: tRNA-Val [K14237]
H3L96_09225: tRNA-Val [K14237]
H3L96_09235: tRNA-Val [K14237]
H3L96_09245: tRNA-Val [K14237]
